Organism: Hyphomonas hirschiana VP5. Proteins placed by automatic annotation (unreviewed entries).

Member: cytochrome-c oxidase (EC 7.1.1.9). Genes: HHI_03547 (A0A059FYK1), HHI_00085 (A0A059FZF8)
  4 Fe(II)-[cytochrome c] + O2 + 8 H(+)(in) = 4 Fe(III)-[cytochrome c] + 2 H2O + 4 H(+)(out) [RHEA:11436]
Other members. Genes: HHI_03562 (A0A059FZB7)

Pathway: oxidative phosphorylation (energy metabolism) in Hyphomonas hirschiana VP5.
